Organism: Mycolicibacterium tusciae. Proteins placed by automatic annotation (unreviewed entries).

Sub-pathway: D-fructose 6-phosphate from N-acetylneuraminate
Step 5 of 5: glucosamine-6-phosphate deaminase (EC 3.5.99.6). Genes: nagB (BST47_18365, A0A1X0JMZ5)
  alpha-D-glucosamine 6-phosphate + H2O = beta-D-fructose 6-phosphate + NH4(+) [RHEA:12172]

Pathway: N-acetylneuraminate degradation (amino-sugar metabolism) in Mycolicibacterium tusciae.
